3-chlorocatechol degradation in Pseudogulbenkiania ferrooxidans 2002

Class: Aromatic compound metabolism. Proteins placed by automatic annotation (unreviewed entries).

Other members. Genes: FuraDRAFT_1925 (B9Z3J0), FuraDRAFT_3659 (B9Z8H3)
